L-tyrosine biosynthesis in Propionibacterium cyclohexanicum

Class: Amino-acid biosynthesis. Proteins placed by automatic annotation (unreviewed entries).

Sub-pathway: (4-hydroxyphenyl)pyruvate from prephenate (NAD(+) route)
Step 1 of 1: prephenate dehydrogenase (EC 1.3.1.12). Genes: SAMN05443377_10262 (A0A1H9Q0A4)
  prephenate + NAD(+) = 3-(4-hydroxyphenyl)pyruvate + CO2 + NADH [RHEA:13869]
